Organism: Rattus norvegicus (translated from human by orthology)
Evidence: text mining, prediction, high-throughput screens or automatic expansion of pathway diagrams; not curated as such by hand

Text-mined or predicted regulation:
1. Transcription factors without a cited paper, each regulates transcription of [this gene product]: A0A8I5ZMQ8, A6IHU9, A6KC47, E2f4, Hnf4a, Prdm14, Runx1, Tal1, Tp53 [PAZAR, DoRothEA confidence D]; A0A8I5ZMT2, Nfic, Nr3c1, Pgr [ARACNe-GTEx, ReMap, DoRothEA confidence C]; A6HC66, A6JXS1, Adnp, Atf3, Esrra, Fosl1, Fosl2, Gata6, Grhl2, Hmbox1, Irf2, Jun, Jund, Maff, Mafg, Meis2, Ncoa2, Ncoa3, Nfe2, Nr2f2, Onecut1, Pknox1, Rxra, Sox6, Tcf7l2, Tead4, Znf750 [ReMap, DoRothEA confidence D]; A6IXY6 [ENCODE-proximal]; Esr1, Fos, Foxa1, Gata2, Gata3, Tfap2c [PAZAR, ReMap, DoRothEA confidence B]; Foxm1 [HOCOMOCO, ReMap, DoRothEA confidence C]; Mitf [ARACNe-GTEx, PAZAR, DoRothEA confidence D]

Target: Ano6
Identifier: A0A8I6AA94